Geraniol degradation in Acidovorax citrulli (strain AAC00-1)
Subsystem of Path2Models BMID000000140718, a genome-scale metabolic model of Acidovorax citrulli (strain AAC00-1). It holds 5 reactions and 12 genes.
The model assigns no subsystems; reactions are grouped by the KEGG pathway of their KEGG reaction, so a group may be only a fragment of its pathway. Arrows are two-way because the pipeline did not curate directions.

reaction | equation | compartment | EC | gene rule | PMID
MNXR17834_i: 3-methylcrotonyl-CoA:acetyl-CoA C-acyltransferase | CoA + 5-methyl-3-oxo-4-hexenoyl-CoA <-> acetyl-CoA(4-) + 3-methylbut-2-enoyl-CoA | intracellular | 2.3.1.16 | Aave_4085 | -
MNXR60653_i: 7-methyl-3-oxo-6-octenoyl-CoA:acetyl-CoA C-acyltransferase | CoA + 7-methyl-3-oxooct-6-enoyl-CoA OK <-> acetyl-CoA(4-) + 5-methylhex-4-enoyl-CoA | intracellular | 2.3.1.-, 2.3.1.16 | Aave_4085 | -
MNXR60654_i: R08092 | FADH2 + (2E)-5-methylhexa-2,4-dienoyl-CoA <-> 5-methylhex-4-enoyl-CoA + FAD | intracellular | 1.3.99.- | Aave_2170 or Aave_3439 or Aave_3440 or Aave_4089 or Aave_4312 or Aave_4313 or Aave_4365 | -
MNXR17832_i: 3-hydroxy-5-methylhex-4-enoyl-CoA hydro-lyase | H2O + (2E)-5-methylhexa-2,4-dienoyl-CoA <-> 3-hydroxy-5-methylhex-4-enoyl-CoA | intracellular | 4.2.1.-, 4.2.1.17 | Aave_0882 or Aave_3378 | -
MNXR56735_i: 3-hydroxy-3-(4-methylpent-3-en-1-yl)glutaryl-CoA acetate-lyase (7-methyl-3-oxooct-6-enoyl-CoA-forming) | 4 H(+) + acetate + 7-methyl-3-oxooct-6-enoyl-CoA OK <-> 4 H(+) + 3-hydroxy-3-(4-methylpent-3-en-1-yl)glutaryl-CoA(5-) | intracellular | 4.1.3.26, 4.1.3.4 | Aave_1652 or Aave_4349 | -

Genes: Aave_4085, Aave_2170, Aave_3439, Aave_3440, Aave_4089, Aave_4312, Aave_4313, Aave_4365, Aave_0882, Aave_3378, Aave_1652, Aave_4349